One subsystem of 1032071.3 (emmamglass/PATHGENN), a genome-scale metabolic model of Arcobacter thermotolerans D2610: 4 reactions and 4 genes.
The model file names no subsystems; reactions are grouped by the subsystem or pathway that their identifiers have in BiGG, VMH, KEGG or MetaCyc, so a group may be only a fragment of its pathway.
The model names genes by KEGG entries, such as tta:Theth_1086. These are probably homologs, not this organism's own genes.

1. D-Chiro-Inositol:Nad+ Oxidoreductase, EC 1.1.1.18, 1.1.1.369
   (+)-chiro-inositol + NAD <=> (2R,3R,4S,5S,6R)-2,3,4,5,6-pentahydroxycyclohexanone + NADH + H+  (cytosol)
   Genes: tta:Theth_1086

2. 1D-myo-Inositol 1-phosphate phosphohydrolase, EC 3.1.3.25
   Inositol 1-phosphate + H2O => Phosphate + L-Inositol  (cytosol)
   Genes: acre:ACRYA_0525 or acre:ACRYA_1526

3. 1D-myo-Inositol 4-phosphate phosphohydrolase, EC 3.1.3.25
   Inositol 4-phosphate + H2O => Phosphate + L-Inositol  (cytosol)
   Genes: acre:ACRYA_0525 or acre:ACRYA_1526

4. Scyllo-Inositol:Nad+ Oxidoreductase, EC 1.1.1.-, 1.1.1.370
   scyllo-Inositol + NAD <=> NADH + H+ + 2-Inosose  (cytosol)
   Genes: gst:HW35_12510

Subsystem: Inositol phosphate metabolism